Thiamine biosynthesis in Saccharophagus degradans 2-40

Genome GCF_000013665.1 (Gammaproteobacteria); 7 of 11 orthologous groups present.

- ThiC, 4-amino-2-methyl-5-hydroxymethylpyrimidine (HMP) synthase ThiC (COG0422; EC 4.1.99.17): SDE_RS01950 (WP_011466857.1, 638 aa)
- ThiD, Hydroxymethylpyrimidine/phosphomethylpyrimidine kinase (COG0351; EC 2.7.1.49;EC 2.7.4.7): SDE_RS01945 (WP_011466856.1, 282 aa), SDE_RS04380 (WP_011467312.1, 283 aa)
- ThiS, Sulfur carrier protein ThiS (COG2104): SDE_RS07615 (WP_011467937.1, 75 aa)
- ThiE, Thiamine monophosphate synthase (COG0352; EC 2.5.1.3): SDE_RS04375 (WP_011467311.1, 217 aa), SDE_RS04525 (WP_041324216.1, 329 aa)
- ThiI, Adenylyl- and sulfurtransferase ThiI (COG0301; EC 2.8.1.4): SDE_RS02735 (WP_011466988.1, 483 aa)
- ThiG, Thiazole synthase ThiGH, ThiG subunit (COG2022; EC 2.8.1.10): SDE_RS07610 (WP_011467936.1, 269 aa)
- ThiL, Thiamine monophosphate kinase (COG0611; EC 2.7.4.16): SDE_RS18060 (WP_011469924.1, 334 aa)
Not found in this genome: ThiH (COG1060), ThiM (COG2145), ThiN (COG1564), ThiR (COG1992)
